A KEGG organism pathway
Organism: Aneurinibacillus thermoaerophilus (Prokaryotes > Bacteria > Bacilli > Aneurinibacillus)
Derived from the reference map by orthology, which does not show that the pathway is active here.

Genes
  K3F53_13040: dihydrofolate reductase [K00287; EC 1.5.1.3]
  metH (K3F53_16260): methionine synthase [K00548; EC 2.1.1.13]
  K3F53_07745: hypothetical protein [K00600; EC 2.1.2.1]
  K3F53_17570: serine hydroxymethyltransferase [K00600; EC 2.1.2.1]
  K3F53_02490: 5-formyltetrahydrofolate cyclo-ligase [K01934; EC 6.3.3.2]

The pathway described above: Folate transport and metabolism - Aneurinibacillus thermoaerophilus
KEGG pathway athe04981
Class: Organismal Systems > Digestive system
